One subsystem of EMBL GEMs Ralstonia solanacearum GMI1000, a genome-scale metabolic model of Ralstonia solanacearum GMI1000: 4 reactions and 4 genes.
The model file names no subsystems; reactions are grouped by the subsystem or pathway that their identifiers have in BiGG, VMH, KEGG or MetaCyc, so a group may be only a fragment of its pathway.

1. 3-hydroxyacyl-CoA dehydratase (3-hydroxyisobutyryl-CoA) (mitochondria), EC 4.2.1.17
   H2O + 2-Methylprop-2-enoyl-CoA -> (S)-3-Hydroxyisobutyryl-CoA  (cytosol)

2. 2 Methylprop 2 enoyl CoA  2 Methylbut 2 enoyl CoA, EC 4.2.1.17
   H2O + Trans-2-Methylbut-2-enoyl-CoA <-> (S)-3-Hydroxy-2-methylbutyryl-CoA  (cytosol)
   Genes: WP_011003946.1

3. 3 hydroxyacyl CoA dehydrogenase  2 Methylacetoacetyl CoA, EC 1.1.1.35
   Nicotinamide adenine dinucleotide + (S)-3-Hydroxy-2-methylbutyryl-CoA <-> H+ + Nicotinamide adenine dinucleotide - reduced + 2-Methyl-3-acetoacetyl-CoA  (cytosol)
   Genes: WP_011000435.1

4. 2-Methylacetyl-CoA thiolase, EC 2.3.1.9
   Coenzyme A + 2-Methyl-3-acetoacetyl-CoA -> Acetyl-CoA + Propanoyl-CoA  (cytosol)
   Genes: WP_011000436.1 or WP_011001574.1

Subsystem: Valine, leucine and isoleucine degradation